Pantothenate/CoA biosynthesis in Blautia hansenii DSM 20583

Genome GCF_002222595.2 (Clostridia); 4 of 13 orthologous groups present.

- GadA, Aspartate 1-decarboxylase (COG0076; EC 4.1.1.11): CGC63_RS13345 (WP_003023076.1, 476 aa)
- CoaBC, Phosphopantothenoylcysteine synthetase (COG0452; EC 4.1.1.36;EC 6.3.2.5): CGC63_RS03105 (WP_022239559.1, 397 aa)
- CoaD, Phosphopantetheine adenylyltransferase (COG0669; EC 2.7.7.3): CGC63_RS06750 (WP_004222122.1, 170 aa)
- CoaE, Dephospho-CoA kinase (COG0237; EC 2.7.1.24): CGC63_RS08345 (WP_040351135.1, 200 aa)
Not found in this genome: PanB (COG0413), PanE (COG1893), PanD (COG0853), PanC (COG0414), aPPS (COG1701), CoaA (COG1072), PanK (COG5146), PoK (COG1829), CAB4 (COG1019)
